Sulfur metabolism - Streptomyces viridifaciens
KEGG pathway svr00920
Organism: Streptomyces viridifaciens (Prokaryotes > Bacteria > Actinomycetota > Streptomyces)
The steps and any description are KEGG's general ones. This genome's genes are matched to them by orthology.
Class: Metabolism > Energy metabolism

Sulfur is an essential element for life and the metabolism of organic sulfur compounds plays an important role in the global sulfur cycle. Sulfur occurs in various oxidation states ranging from +6 in sulfate to -2 in sulfide (H2S). Sulfate reduction can occur in both an energy consuming assimilatory pathway and an energy producing dissimilatory pathway. The assimilatory pathway, which is found in a wide range of organisms, produces reduced sulfur compounds for the biosynthesis of S-containing amino acids and does not lead to direct excretion of sulfide. In the dissimilatory pathway, which is restricted to obligatory anaerobic bacterial and archaeal lineages, sulfate (or sulfur) is the terminal electron acceptor of the respiratory chain producing large quantities of inorganic sulfide. Both pathways start from the activation of sulfate by reaction with ATP to form adenylyl sulfate (APS). In the assimilatory pathway APS is converted to 3'-phosphoadenylyl sulfate (PAPS) and then reduced to sulfite, and sulfite is further reduced to sulfide by the assimilatory sulfite reductase. In the dissimilatory pathway APS is directly reduced to sulfite, and sulfite is further reduced to sulfide by the dissimilatory sulfite reductase. The capacity for oxidation of sulfur is quite widespread among bacteria and archaea, comprising phototrophs and chemolithoautotrophs. The SOX (sulfur-oxidation) system is a well-known sulfur oxidation pathway and is found in both photosynthetic and non-photosynthetic sulfur-oxidizing bacteria. Green sulfur bacteria and purple sulfur bacteria carry out anoxygenic photosynthesis with reduced sulfur compounds such as sulfide and elemental sulfur, as well as thiosulfate (in some species with the SOX system), as the electron donor for photoautotrophic growth. In some chemolithoautotrophic sulfur oxidizers (such as Thiobacillus denitrificans), it has been suggested that dissimilatory sulfur reduction enzymes operate in the reverse direction, forming a sulfur oxidation pathway from sulfite to APS and then to sulfate.

## Assimilatory sulfate reduction, sulfate => H2S (module M00176, complete in this genome)
Step 1: Sulfate <=> Adenylyl sulfate. ATP + Sulfate <=> Diphosphate + Adenylyl sulfate (R00529, EC 2.7.7.4). Catalysed by sulfate adenylyltransferase subunit 1: CP971_25405; sulfate adenylyltransferase subunit 2: cysD (CP971_25410).
Step 2: Adenylyl sulfate => 3'-Phosphoadenylyl sulfate. ATP + Adenylyl sulfate <=> ADP + 3'-Phosphoadenylyl sulfate (R00509, EC 2.7.1.25). Catalysed by adenylylsulfate kinase: cysC (CP971_25415).
Step 3: 3'-Phosphoadenylyl sulfate => Sulfite. Thioredoxin + 3'-Phosphoadenylyl sulfate <=> Thioredoxin disulfide + Sulfite + Adenosine 3',5'-bisphosphate (R02021, EC 1.8.4.8). Catalysed by phosphoadenosine phosphosulfate reductase: CP971_25420.
Step 4: Sulfite <=> Hydrogen sulfide. Hydrogen sulfide + 6 Oxidized ferredoxin + 3 H2O <=> Sulfite + 6 Reduced ferredoxin + 6 H+ (R00859, EC 1.8.7.1). Catalysed by sulfite reductase (ferredoxin): CP971_25430.

## Further reactions
L-Serine => O-Acetyl-L-serine. L-Serine + Acetyl-CoA <=> O-Acetyl-L-serine + CoA (R00586, EC 2.3.1.30). Catalysed by serine O-acetyltransferase: CP971_20660.
3'-Phosphoadenylyl sulfate => Adenylyl sulfate. 3'-Phosphoadenylyl sulfate + H2O <=> Adenylyl sulfate + Orthophosphate (R00508, EC 3.1.3.7). Catalysed by bifunctional oligoribonuclease and PAP phosphatase NrnA: CP971_22155.
O-Succinyl-L-homoserine + Hydrogen sulfide => Succinate + L-Homocysteine. O-Succinyl-L-homoserine + Hydrogen sulfide <=> L-Homocysteine + Succinate (R01288, EC 2.5.1.48). Catalysed by cystathionine gamma-synthase: CP971_13300.
Methanethiol => Hydrogen sulfide. Methanethiol + Oxygen + H2O <=> Hydrogen sulfide + Formaldehyde + Hydrogen peroxide (R01851, EC 1.8.3.4). Catalysed by methanethiol oxidase: CP971_30685.
Thiosulfate => Sulfite. Thiosulfate + Cyanide ion <=> Sulfite + Thiocyanate (R01931, EC 2.8.1.1). Catalysed by thiosulfate/3-mercaptopyruvate sulfurtransferase: CP971_10320, CP971_14810, CP971_28885.
L-Homoserine => O-Succinyl-L-homoserine. Succinyl-CoA + L-Homoserine <=> CoA + O-Succinyl-L-homoserine (R01777, EC 2.3.1.46). Catalysed by homoserine O-acetyltransferase/O-succinyltransferase: CP971_33660.
Alkanesulfonate => Sulfite. Alkanesulfonate + Reduced FMN + Oxygen <=> Aldehyde + FMN + Sulfite + H2O (R07210, EC 1.14.14.5). Catalysed by FMN reductase: ssuE (CP971_20670), CP971_26280, CP971_29980; alkanesulfonate monooxygenase: CP971_12080, CP971_30365.
Methanesulfonic acid => Sulfite. Methanesulfonic acid + Reduced FMN + Oxygen <=> FMN + Sulfite + H2O + Formaldehyde (R10206, EC 1.14.14.34, 1.14.14.5). Catalysed by FMN reductase: ssuE, CP971_26280, CP971_29980; alkanesulfonate monooxygenase: CP971_12080, CP971_30365.

## Other genes on the map
CP971_10385: ABC transporter substrate-binding protein [K15553]
CP971_25395: aliphatic sulfonate ABC transporter substrate-binding protein [K15553]
CP971_10390: ABC transporter permease [K15554]
CP971_25385: ABC transporter permease [K15554]
CP971_10395: ABC transporter ATP-binding protein [K15555; EC 7.6.2.14]
CP971_25390: ABC transporter ATP-binding protein [K15555; EC 7.6.2.14]

## Modules complete in this genome
Cysteine biosynthesis, serine => cysteine (M00021)
Assimilatory sulfate reduction, sulfate => H2S (M00176)
